Nitrogen metabolism in Aspergillus welwitschiae

Class: Energy metabolism. Proteins placed by automatic annotation (unreviewed entries).

Member: glutamate synthase (NADH) (EC 1.4.1.14). Genes: BDQ94DRAFT_626 (A0A3F3QIT8)
  2 L-glutamate + NAD(+) = L-glutamine + 2-oxoglutarate + NADH + H(+) [RHEA:13753]
